One subsystem of EMBL GEMs Pantoea rwandensis ND04, a genome-scale metabolic model of Pantoea rwandensis ND04: 133 reactions and 60 genes.
The model file names no subsystems; reactions are grouped by the subsystem or pathway that their identifiers have in BiGG, VMH, KEGG or MetaCyc, so a group may be only a fragment of its pathway.

reaction | equation | compartment | EC | gene rule | PMID
3-oxoacyl-[acyl-carrier-protein] reductase (n-C4:0) | Acetoacetyl-ACP + H+ + Nicotinamide adenine dinucleotide phosphate - reduced ⇌ (3R)-3-Hydroxyacyl-[acyl-carrier protein] + Nicotinamide adenine dinucleotide phosphate | cytosol | 1.1.1.100 | WP_034830697.1 or WP_038645306.1 or WP_038647391.1 | -
3-hydroxyacyl-[acyl-carrier-protein] dehydratase (n-C4:0) | (3R)-3-Hydroxyacyl-[acyl-carrier protein] → But-2-enoyl-[acyl-carrier protein] + H2O | cytosol | 4.2.1.58 | WP_013507953.1 or WP_034820448.1 | -
Enoyl-[acyl-carrier-protein] reductase (NADH) (n-C4:0) | But-2-enoyl-[acyl-carrier protein] + H+ + Nicotinamide adenine dinucleotide - reduced → Butyryl-ACP (n-C4:0ACP) + Nicotinamide adenine dinucleotide | cytosol | 2.3.1.- | WP_007892455.1 | -
3-oxoacyl-[acyl-carrier-protein] synthase (n-C6:0) | Butyryl-ACP (n-C4:0ACP) + H+ + Malonyl-[acyl-carrier protein] → 3-Oxohexanoyl-[acyl-carrier protein] + Acyl carrier protein + CO2 | cytosol | 2.3.1.86 | WP_034830699.1 or WP_038644832.1 or WP_038645675.1 or WP_038647663.1 | -
3-oxoacyl-[acyl-carrier-protein] reductase (n-C6:0) | 3-Oxohexanoyl-[acyl-carrier protein] + H+ + Nicotinamide adenine dinucleotide phosphate - reduced ⇌ (R)-3-Hydroxyhexanoyl-[acyl-carrier protein] + Nicotinamide adenine dinucleotide phosphate | cytosol | 2.3.1.86 | WP_034830697.1 or WP_038645306.1 or WP_038647391.1 | -
3-hydroxyacyl-[acyl-carrier-protein] dehydratase (n-C6:0) | (R)-3-Hydroxyhexanoyl-[acyl-carrier protein] → H2O + Trans-Hex-2-enoyl-[acyl-carrier protein] | cytosol | 4.2.1.59 | WP_013507953.1 or WP_034820448.1 | -
Enoyl-[acyl-carrier-protein] reductase (NADH) (n-C6:0) | H+ + Nicotinamide adenine dinucleotide - reduced + Trans-Hex-2-enoyl-[acyl-carrier protein] → Hexanoyl-ACP (n-C6:0ACP) + Nicotinamide adenine dinucleotide | cytosol | 2.3.1.- | WP_007892455.1 | -
3-oxoacyl-[acyl-carrier-protein] synthase (n-C8:0) | H+ + Hexanoyl-ACP (n-C6:0ACP) + Malonyl-[acyl-carrier protein] → 3-Oxooctanoyl-[acyl-carrier protein] + Acyl carrier protein + CO2 | cytosol | 2.3.1.86 | WP_034830699.1 or WP_038644832.1 or WP_038645675.1 or WP_038647663.1 | -
3-oxoacyl-[acyl-carrier-protein] reductase (n-C8:0) | 3-Oxooctanoyl-[acyl-carrier protein] + H+ + Nicotinamide adenine dinucleotide phosphate - reduced ⇌ (R)-3-Hydroxyoctanoyl-[acyl-carrier protein] + Nicotinamide adenine dinucleotide phosphate | cytosol | 2.3.1.86 | WP_034830697.1 or WP_038645306.1 or WP_038647391.1 | -
3-hydroxyacyl-[acyl-carrier-protein] dehydratase (n-C8:0) | (R)-3-Hydroxyoctanoyl-[acyl-carrier protein] → H2O + Trans-Oct-2-enoyl-[acyl-carrier protein] | cytosol | 4.2.1.59 | WP_013507953.1 or WP_034820448.1 | -
Enoyl-[acyl-carrier-protein] reductase (NADH) (n-C8:0) | H+ + Nicotinamide adenine dinucleotide - reduced + Trans-Oct-2-enoyl-[acyl-carrier protein] → Nicotinamide adenine dinucleotide + Octanoyl-ACP (n-C8:0ACP) | cytosol | 2.3.1.- | WP_007892455.1 | -
3-oxoacyl-[acyl-carrier-protein] synthase (n-C10:0) | H+ + Malonyl-[acyl-carrier protein] + Octanoyl-ACP (n-C8:0ACP) → 3-Oxodecanoyl-[acyl-carrier protein] + Acyl carrier protein + CO2 | cytosol | 2.3.1.86 | WP_034830699.1 or WP_038644832.1 or WP_038645675.1 or WP_038647663.1 | -
3-oxoacyl-[acyl-carrier-protein] reductase (n-C10:0) | 3-Oxodecanoyl-[acyl-carrier protein] + H+ + Nicotinamide adenine dinucleotide phosphate - reduced ⇌ (R)-3-Hydroxydecanoyl-[acyl-carrier protein] + Nicotinamide adenine dinucleotide phosphate | cytosol | 2.3.1.86 | WP_034830697.1 or WP_038645306.1 or WP_038647391.1 | -
3-hydroxyacyl-[acyl-carrier-protein] dehydratase (n-C10:0) | (R)-3-Hydroxydecanoyl-[acyl-carrier protein] → H2O + Trans-Dec-2-enoyl-[acyl-carrier protein] | cytosol | 4.2.1.59 | WP_013507953.1 or WP_034820448.1 | -
Enoyl-[acyl-carrier-protein] reductase (NADH) (n-C10:0) | H+ + Nicotinamide adenine dinucleotide - reduced + Trans-Dec-2-enoyl-[acyl-carrier protein] → Decanoyl-ACP (n-C10:0ACP) + Nicotinamide adenine dinucleotide | cytosol | 2.3.1.- | WP_007892455.1 | -
3-oxoacyl-[acyl-carrier-protein] synthase (n-C12:0) | Decanoyl-ACP (n-C10:0ACP) + H+ + Malonyl-[acyl-carrier protein] → 3-Oxododecanoyl-[acyl-carrier protein] + Acyl carrier protein + CO2 | cytosol | 2.3.1.86 | WP_034830699.1 or WP_038644832.1 or WP_038645675.1 or WP_038647663.1 | -
3-oxoacyl-[acyl-carrier-protein] reductase (n-C12:0) | 3-Oxododecanoyl-[acyl-carrier protein] + H+ + Nicotinamide adenine dinucleotide phosphate - reduced ⇌ (R)-3-Hydroxydodecanoyl-[acyl-carrier protein] + Nicotinamide adenine dinucleotide phosphate | cytosol | 2.3.1.86 | WP_034830697.1 or WP_038645306.1 or WP_038647391.1 | -
3-hydroxyacyl-[acyl-carrier-protein] dehydratase (n-C12:0) | (R)-3-Hydroxydodecanoyl-[acyl-carrier protein] → H2O + Trans-Dodec-2-enoyl-[acyl-carrier protein] | cytosol | 4.2.1.59 | WP_013507953.1 or WP_034820448.1 | -
Enoyl-[acyl-carrier-protein] reductase (NADH) (n-C12:0) | H+ + Nicotinamide adenine dinucleotide - reduced + Trans-Dodec-2-enoyl-[acyl-carrier protein] → Dodecanoyl-ACP (n-C12:0ACP) + Nicotinamide adenine dinucleotide | cytosol | 2.3.1.- | WP_007892455.1 | -
3-oxoacyl-[acyl-carrier-protein] synthase (n-C14:0) | Dodecanoyl-ACP (n-C12:0ACP) + H+ + Malonyl-[acyl-carrier protein] → 3-Oxotetradecanoyl-[acyl-carrier protein] + Acyl carrier protein + CO2 | cytosol | 2.3.1.86 | WP_034830699.1 or WP_038644832.1 or WP_038645675.1 or WP_038647663.1 | -
3-oxoacyl-[acyl-carrier-protein] reductase (n-C14:0) | 3-Oxotetradecanoyl-[acyl-carrier protein] + H+ + Nicotinamide adenine dinucleotide phosphate - reduced ⇌ (R)-3-Hydroxytetradecanoyl-[acyl-carrier protein] + Nicotinamide adenine dinucleotide phosphate | cytosol | 2.3.1.86 | WP_034830697.1 or WP_038645306.1 or WP_038647391.1 | -
3-hydroxyacyl-[acyl-carrier-protein] dehydratase (n-C14:0) | (R)-3-Hydroxytetradecanoyl-[acyl-carrier protein] → H2O + Trans-Tetradec-2-enoyl-[acyl-carrier protein] | cytosol | 4.2.1.59 | WP_013507953.1 or WP_034820448.1 | -
Enoyl-[acyl-carrier-protein] reductase (NADH) (n-C14:0) | H+ + Nicotinamide adenine dinucleotide - reduced + Trans-Tetradec-2-enoyl-[acyl-carrier protein] → Myristoyl-ACP (n-C14:0ACP) + Nicotinamide adenine dinucleotide | cytosol | 2.3.1.- | WP_007892455.1 | -
3-oxoacyl-[acyl-carrier-protein] synthase (n-C16:0) | H+ + Malonyl-[acyl-carrier protein] + Myristoyl-ACP (n-C14:0ACP) → 3-Oxohexadecanoyl-[acyl-carrier protein] + Acyl carrier protein + CO2 | cytosol | 2.3.1.86 | WP_034830699.1 or WP_038644832.1 or WP_038645675.1 or WP_038647663.1 | -
3-oxoacyl-[acyl-carrier-protein] reductase (n-C16:0) | 3-Oxohexadecanoyl-[acyl-carrier protein] + H+ + Nicotinamide adenine dinucleotide phosphate - reduced ⇌ R-3-hydroxypalmitoyl-[acyl-carrier protein] + Nicotinamide adenine dinucleotide phosphate | cytosol | 2.3.1.86 | WP_034830697.1 or WP_038645306.1 or WP_038647391.1 | -
3-hydroxyacyl-[acyl-carrier-protein] dehydratase (n-C16:0) | R-3-hydroxypalmitoyl-[acyl-carrier protein] → H2O + Trans-Hexadec-2-enoyl-[acyl-carrier protein] | cytosol | 4.2.1.59 | WP_013507953.1 or WP_034820448.1 | -
Enoyl-[acyl-carrier-protein] reductase (NADH) (n-C16:0) | H+ + Nicotinamide adenine dinucleotide - reduced + Trans-Hexadec-2-enoyl-[acyl-carrier protein] → Nicotinamide adenine dinucleotide + Palmitoyl-ACP (n-C16:0ACP) | cytosol | 1.3.1.9 | WP_007892455.1 | -
3-oxoacyl-[acyl-carrier-protein] synthase (n-C18:0) | H+ + Malonyl-[acyl-carrier protein] + Palmitoyl-ACP (n-C16:0ACP) → 3-Oxooctadecanoyl-[acyl-carrier protein] + Acyl carrier protein + CO2 | cytosol | 2.3.1.41 | WP_034830699.1 or WP_038644832.1 or WP_038645675.1 or WP_038647663.1 | -
3-oxoacyl-[acyl-carrier-protein] reductase (n-C18:0) | 3-Oxooctadecanoyl-[acyl-carrier protein] + H+ + Nicotinamide adenine dinucleotide phosphate - reduced ⇌ (R)-3-Hydroxyoctadecanoyl-[acyl-carrier protein] + Nicotinamide adenine dinucleotide phosphate | cytosol | 1.1.1.100 | WP_034830697.1 or WP_038645306.1 or WP_038647391.1 | -
3-hydroxyacyl-[acyl-carrier-protein] dehydratase (n-C18:0) | (R)-3-Hydroxyoctadecanoyl-[acyl-carrier protein] → H2O + Trans-octadec-2-enoyl-[acyl-carrier protein] | cytosol | 4.2.1.61 | WP_013507953.1 or WP_034820448.1 | -
Enoyl-[acyl-carrier-protein] reductase (NADH) (n-C18:0) | H+ + Nicotinamide adenine dinucleotide - reduced + Trans-octadec-2-enoyl-[acyl-carrier protein] → Nicotinamide adenine dinucleotide + Octadecanoyl-ACP (n-C18:0ACP) | cytosol | 1.3.1.9 | WP_007892455.1 | -
Enoyl-[acyl-carrier-protein] reductase (NADPH) (n-C18:0) | H+ + Nicotinamide adenine dinucleotide phosphate - reduced + Trans-octadec-2-enoyl-[acyl-carrier protein] → Nicotinamide adenine dinucleotide phosphate + Octadecanoyl-ACP (n-C18:0ACP) | cytosol | 1.3.1.10 | WP_007892455.1 | -
Acyl-[acyl-carrier-protein] synthetase (n-C14:0) | Acyl carrier protein + ATP + Tetradecanoate (n-C14:0) → AMP + Myristoyl-ACP (n-C14:0ACP) + Diphosphate | cytosol | 6.2.1.20 | WP_038645079.1 or (WP_007885774.1 and WP_038645079.1) | -
Fatty-acyl-ACP hydrolase | H2O + Myristoyl-ACP (n-C14:0ACP) → Acyl carrier protein + H+ + Tetradecanoate (n-C14:0) | cytosol | 3.1.2.14 | WP_038648617.1 | -
Acyl-[acyl-carrier-protein] synthetase  (n-C14:1) | Acyl carrier protein + ATP + Tetradecenoate (n-C14:1) → AMP + Diphosphate + Cis-tetradec-7-enoyl-[acyl-carrier protein] (n-C14:1) | cytosol | 6.2.1.20 | WP_038645079.1 or (WP_007885774.1 and WP_038645079.1) | -
3-oxoacyl-[acyl-carrier-protein] synthase (n-C16:1) | H+ + Malonyl-[acyl-carrier protein] + Cis-tetradec-7-enoyl-[acyl-carrier protein] (n-C14:1) → 3-oxo-cis-palm-9-eoyl-[acyl-carrier protein] + Acyl carrier protein + CO2 | cytosol | 2.3.1.41 | WP_038644832.1 or WP_038645675.1 or WP_038647663.1 | -
3-oxoacyl-[acyl-carrier-protein] reductase (n-C16:1) | 3-oxo-cis-palm-9-eoyl-[acyl-carrier protein] + H+ + Nicotinamide adenine dinucleotide phosphate - reduced → (R)-3-hydroxy-cis-palm-9-eoyl-[acyl-carrier protein] + Nicotinamide adenine dinucleotide phosphate | cytosol | 1.1.1.100 | WP_034830697.1 or WP_038645306.1 or WP_038647391.1 | -
3-hydroxyacyl-[acyl-carrier-protein] dehydratase (n-C16:1) | (R)-3-hydroxy-cis-palm-9-eoyl-[acyl-carrier protein] → H2O + Trans-3-cis-9-palmitoleoyl-[acyl-carrier protein] | cytosol | 4.2.1.61 | WP_013507953.1 or WP_034820448.1 | -
Enoyl-[acyl-carrier-protein] reductase (NADH) (n-C16:1) | H+ + Nicotinamide adenine dinucleotide - reduced + Trans-3-cis-9-palmitoleoyl-[acyl-carrier protein] → Cis-hexadec-9-enoyl-[acyl-carrier protein] (n-C16:1) + Nicotinamide adenine dinucleotide | cytosol | 1.3.1.9 | WP_007892455.1 | -
3-oxoacyl-[acyl-carrier-protein] synthase (n-C18:1) | H+ + Cis-hexadec-9-enoyl-[acyl-carrier protein] (n-C16:1) + Malonyl-[acyl-carrier protein] → 3-oxo-cis-vacc-11-enoyl-[acyl-carrier protein] + Acyl carrier protein + CO2 | cytosol | 2.3.1.179 | WP_034830699.1 or WP_038644832.1 or WP_038647663.1 | -
3-oxoacyl-[acyl-carrier-protein] reductase (n-C18:1) | 3-oxo-cis-vacc-11-enoyl-[acyl-carrier protein] + H+ + Nicotinamide adenine dinucleotide phosphate - reduced → (R)-3-hydroxy-cis-vacc-11-enoyl-[acyl-carrier protein] + Nicotinamide adenine dinucleotide phosphate | cytosol | 1.1.1.100 | WP_034830697.1 or WP_038645306.1 or WP_038647391.1 | -
3-hydroxyacyl-[acyl-carrier-protein] dehydratase (n-C18:1) | (R)-3-hydroxy-cis-vacc-11-enoyl-[acyl-carrier protein] → H2O + Trans-3-cis-11-vacceoyl-[acyl-carrier protein] | cytosol | 4.2.1.61 | WP_013507953.1 or WP_034820448.1 | -
Enoyl-[acyl-carrier-protein] reductase (NADH) (n-C18:1) | H+ + Nicotinamide adenine dinucleotide - reduced + Trans-3-cis-11-vacceoyl-[acyl-carrier protein] → Nicotinamide adenine dinucleotide + Cis-octadec-11-enoyl-[acyl-carrier protein] (n-C18:1) | cytosol | 1.3.1.9 | WP_007892455.1 | -
Enoyl-[acyl-carrier-protein] reductase (NADPH) (n-C18:1) | H+ + Nicotinamide adenine dinucleotide phosphate - reduced + Trans-3-cis-11-vacceoyl-[acyl-carrier protein] → Nicotinamide adenine dinucleotide phosphate + Cis-octadec-11-enoyl-[acyl-carrier protein] (n-C18:1) | cytosol | 1.3.1.10 | WP_007892455.1 | -
Acyl-[acyl-carrier-protein] synthetase  (n-C16:0) | Acyl carrier protein + ATP + Hexadecanoate (n-C16:0) → AMP + Palmitoyl-ACP (n-C16:0ACP) + Diphosphate | cytosol | 6.2.1.20 | WP_038645079.1 or (WP_007885774.1 and WP_038645079.1) | -
Fatty-acyl-ACP hydrolase | H2O + Palmitoyl-ACP (n-C16:0ACP) → Acyl carrier protein + H+ + Hexadecanoate (n-C16:0) | cytosol | 3.1.2.14 | WP_038648617.1 | -
Acyl-[acyl-carrier-protein] synthetase  (n-C16:1) | Acyl carrier protein + ATP + Hexadecenoate (n-C16:1) → AMP + Cis-hexadec-9-enoyl-[acyl-carrier protein] (n-C16:1) + Diphosphate | cytosol | - | WP_038645079.1 or (WP_007885774.1 and WP_038645079.1) | -
Fatty-acyl-ACP hydrolase | H2O + Cis-hexadec-9-enoyl-[acyl-carrier protein] (n-C16:1) → Acyl carrier protein + H+ + Hexadecenoate (n-C16:1) | cytosol | 3.1.2.14 | WP_038648617.1 | -
Acyl-[acyl-carrier-protein] synthetase  (n-C18:1) | Acyl carrier protein + ATP + Octadecenoate (n-C18:1) → AMP + Cis-octadec-11-enoyl-[acyl-carrier protein] (n-C18:1) + Diphosphate | cytosol | - | WP_038645079.1 or (WP_007885774.1 and WP_038645079.1) | -
Acyl-[acyl-carrier-protein] synthetase  (n-C18:0) | Acyl carrier protein + ATP + Octadecanoate (n-C18:0) → AMP + Octadecanoyl-ACP (n-C18:0ACP) + Diphosphate | cytosol | 6.2.1.20 | WP_007885774.1 and WP_038645079.1 | -
Acyl-[acyl-carrier-protein] synthetase  (n-C12:0) | Acyl carrier protein + ATP + Dodecanoate (n-C12:0) → AMP + Dodecanoyl-ACP (n-C12:0ACP) + Diphosphate | cytosol | 6.2.1. | WP_007885774.1 and WP_038645079.1 | -
Fatty-acyl-ACP hydrolase | Dodecanoyl-ACP (n-C12:0ACP) + H2O → Acyl carrier protein + Dodecanoate (n-C12:0) + H+ | cytosol | 3.1.2.21 | WP_038648617.1 | -
Acyl-[acyl-carrier-protein] synthetase  (n-C10:0) | Acyl carrier protein + ATP + Decanoate (n-C10:0) → AMP + Decanoyl-ACP (n-C10:0ACP) + Diphosphate | cytosol | 6.2.1.20 | WP_007885774.1 and WP_038645079.1 | -
Fatty-acyl-ACP hydrolase | Decanoyl-ACP (n-C10:0ACP) + H2O → Acyl carrier protein + Decanoate (n-C10:0) + H+ | cytosol | 3.1.2.21 | WP_038648617.1 | -
Acyl-[acyl-carrier-protein] synthetase  (n-C8:0) | Acyl carrier protein + ATP + Octanoate (n-C8:0) → AMP + Octanoyl-ACP (n-C8:0ACP) + Diphosphate | cytosol | 6.2.1. | WP_007885774.1 and WP_038645079.1 | -
Fatty-acyl-ACP hydrolase | H2O + Octanoyl-ACP (n-C8:0ACP) → Acyl carrier protein + H+ + Octanoate (n-C8:0) | cytosol | 3.1.2.21 | WP_038648617.1 | -
Enoyl-[acyl-carrier-protein] reductase (NADPH) (n-C16:1) | H+ + Nicotinamide adenine dinucleotide phosphate - reduced + Trans-3-cis-9-palmitoleoyl-[acyl-carrier protein] → Cis-hexadec-9-enoyl-[acyl-carrier protein] (n-C16:1) + Nicotinamide adenine dinucleotide phosphate | cytosol | 1.3.1.10 | WP_007892455.1 | -
Fatty-acyl-ACP hydrolase | H2O + Cis-tetradec-7-enoyl-[acyl-carrier protein] (n-C14:1) → Acyl carrier protein + H+ + Tetradecenoate (n-C14:1) | cytosol | 3.1.2.14 | WP_038648617.1 | -
Enoyl-[acyl-carrier-protein] reductase (NADPH) (n-C16:0) | H+ + Nicotinamide adenine dinucleotide phosphate - reduced + Trans-Hexadec-2-enoyl-[acyl-carrier protein] → Nicotinamide adenine dinucleotide phosphate + Palmitoyl-ACP (n-C16:0ACP) | cytosol | 1.3.1.10 | WP_007892455.1 | -
Enoyl-[acyl-carrier-protein] reductase (NADPH) (n-C14:0) | H+ + Nicotinamide adenine dinucleotide phosphate - reduced + Trans-Tetradec-2-enoyl-[acyl-carrier protein] → Myristoyl-ACP (n-C14:0ACP) + Nicotinamide adenine dinucleotide phosphate | cytosol | 2.3.1.86 | WP_007892455.1 | -
Enoyl-[acyl-carrier-protein] reductase (NADPH) (n-C12:0) | H+ + Nicotinamide adenine dinucleotide phosphate - reduced + Trans-Dodec-2-enoyl-[acyl-carrier protein] → Dodecanoyl-ACP (n-C12:0ACP) + Nicotinamide adenine dinucleotide phosphate | cytosol | 2.3.1.86 | WP_007892455.1 | -
Enoyl-[acyl-carrier-protein] reductase (NADPH) (n-C10:0) | H+ + Nicotinamide adenine dinucleotide phosphate - reduced + Trans-Dec-2-enoyl-[acyl-carrier protein] → Decanoyl-ACP (n-C10:0ACP) + Nicotinamide adenine dinucleotide phosphate | cytosol | 2.3.1.86 | WP_007892455.1 | -
Trans-2-decenoyl-ACP isomerase | Trans-Dec-2-enoyl-[acyl-carrier protein] ⇌ Cis-dec-3-enoyl-[acyl-carrier protein] (n-C10:1) | cytosol | - | WP_034820448.1 | -
3-oxoacyl-[acyl-carrier-protein] synthase (n-C12:1) | Cis-dec-3-enoyl-[acyl-carrier protein] (n-C10:1) + H+ + Malonyl-[acyl-carrier protein] → 3-oxo-cis-dodec-5-enoyl-[acyl-carrier protein] + Acyl carrier protein + CO2 | cytosol | 2.3.1.41 | WP_038644832.1 or WP_038645675.1 or WP_038647663.1 | -
3-oxoacyl-[acyl-carrier-protein] reductase (n-C12:1) | 3-oxo-cis-dodec-5-enoyl-[acyl-carrier protein] + H+ + Nicotinamide adenine dinucleotide phosphate - reduced → (R)-3-hydroxy-cis-dodec-5-enoyl-[acyl-carrier protein] + Nicotinamide adenine dinucleotide phosphate | cytosol | 1.1.1.100 | WP_034830697.1 or WP_038645306.1 or WP_038647391.1 | -
3-hydroxyacyl-[acyl-carrier-protein] dehydratase (n-C12:1) | (R)-3-hydroxy-cis-dodec-5-enoyl-[acyl-carrier protein] → H2O + Trans-3-cis-5-dodecenoyl-[acyl-carrier protein] | cytosol | 4.2.1.61 | WP_013507953.1 or WP_034820448.1 | -
Enoyl-[acyl-carrier-protein] reductase (NADH) (n-C12:1) | H+ + Nicotinamide adenine dinucleotide - reduced + Trans-3-cis-5-dodecenoyl-[acyl-carrier protein] → Cis-dodec-5-enoyl-[acyl-carrier protein] (n-C12:1) + Nicotinamide adenine dinucleotide | cytosol | 1.3.1.9 | WP_007892455.1 | -
3-oxoacyl-[acyl-carrier-protein] synthase (n-C14:1) | Cis-dodec-5-enoyl-[acyl-carrier protein] (n-C12:1) + H+ + Malonyl-[acyl-carrier protein] → 3-oxo-cis-myristol-7-eoyl-[acyl-carrier protein] + Acyl carrier protein + CO2 | cytosol | 2.3.1.41 | WP_038644832.1 or WP_038645675.1 or WP_038647663.1 | -
3-oxoacyl-[acyl-carrier-protein] reductase (n-C14:1) | 3-oxo-cis-myristol-7-eoyl-[acyl-carrier protein] + H+ + Nicotinamide adenine dinucleotide phosphate - reduced → (R)-3-hydroxy-cis-myristol-7-eoyl-[acyl-carrier protein] + Nicotinamide adenine dinucleotide phosphate | cytosol | 1.1.1.100 | WP_034830697.1 or WP_038645306.1 or WP_038647391.1 | -
3-hydroxyacyl-[acyl-carrier-protein] dehydratase (n-C14:1) | (R)-3-hydroxy-cis-myristol-7-eoyl-[acyl-carrier protein] → H2O + Trans-3-cis-7-myristoleoyl-[acyl-carrier protein] | cytosol | 4.2.1.61 | WP_013507953.1 or WP_034820448.1 | -
Enoyl-[acyl-carrier-protein] reductase (NADH) (n-C14:1) | H+ + Nicotinamide adenine dinucleotide - reduced + Trans-3-cis-7-myristoleoyl-[acyl-carrier protein] → Nicotinamide adenine dinucleotide + Cis-tetradec-7-enoyl-[acyl-carrier protein] (n-C14:1) | cytosol | 1.3.1.9 | WP_007892455.1 | -
Enoyl-[acyl-carrier-protein] reductase (NADPH) (n-C14:1) | H+ + Nicotinamide adenine dinucleotide phosphate - reduced + Trans-3-cis-7-myristoleoyl-[acyl-carrier protein] → Nicotinamide adenine dinucleotide phosphate + Cis-tetradec-7-enoyl-[acyl-carrier protein] (n-C14:1) | cytosol | 1.3.1.10 | WP_007892455.1 | -
Enoyl-[acyl-carrier-protein] reductase (NADPH) (n-C12:1) | H+ + Nicotinamide adenine dinucleotide phosphate - reduced + Trans-3-cis-5-dodecenoyl-[acyl-carrier protein] → Cis-dodec-5-enoyl-[acyl-carrier protein] (n-C12:1) + Nicotinamide adenine dinucleotide phosphate | cytosol | 1.3.1.10 | WP_007892455.1 | -
Enoyl-[acyl-carrier-protein] reductase (NADPH) (n-C8:0) | H+ + Nicotinamide adenine dinucleotide phosphate - reduced + Trans-Oct-2-enoyl-[acyl-carrier protein] → Nicotinamide adenine dinucleotide phosphate + Octanoyl-ACP (n-C8:0ACP) | cytosol | 2.3.1.86 | WP_007892455.1 | -
Enoyl-[acyl-carrier-protein] reductase (NADPH) (n-C6:0) | H+ + Nicotinamide adenine dinucleotide phosphate - reduced + Trans-Hex-2-enoyl-[acyl-carrier protein] → Hexanoyl-ACP (n-C6:0ACP) + Nicotinamide adenine dinucleotide phosphate | cytosol | 2.3.1.86 | WP_007892455.1 | -
Enoyl-[acyl-carrier-protein] reductase (NADPH) (n-C4:0) | But-2-enoyl-[acyl-carrier protein] + H+ + Nicotinamide adenine dinucleotide phosphate - reduced → Butyryl-ACP (n-C4:0ACP) + Nicotinamide adenine dinucleotide phosphate | cytosol | 2.3.1.86 | WP_007892455.1 | -
D-alanine-D-alanine ligase (reversible) | 2 D-Alanine + ATP ⇌ ADP + D-Alanyl-D-alanine + H+ + Phosphate | cytosol | 6.3.2.4 | WP_038644560.1 or WP_038649068.1 | -
UDP-N-acetylmuramoyl-L-alanyl-D-glutamyl-meso-2,6-diaminopimeloyl-D-alanyl-D-alanine synthetase | D-Alanyl-D-alanine + ATP + UDP-N-acetylmuramoyl-L-alanyl-D-gamma-glutamyl-meso-2,6-diaminopimelate → ADP + H+ + Phosphate + UDP-N-acetylmuramoyl-L-alanyl-D-glutamyl-meso-2,6-diaminopimeloyl-D-alanyl-D-alanine | cytosol | 6.3.2.10 | WP_038649077.1 | -
Phospho-N-acetylmuramoyl-pentapeptide-transferase (meso-2,6-diaminopimelate) | Undecaprenyl phosphate + UDP-N-acetylmuramoyl-L-alanyl-D-glutamyl-meso-2,6-diaminopimeloyl-D-alanyl-D-alanine → Undecaprenyl-diphospho-N-acetylmuramoyl-L-alanyl-D-glutamyl-meso-2,6-diaminopimeloyl-D-alanyl-D-alanine + UMP | cytosol | 2.7.8.13 | WP_034829683.1 | -
UDP-N-acetylglucosamine-N-acetylmuramyl-(pentapeptide)pyrophosphoryl-undecaprenol N-acetylglucosamine transferase | UDP-N-acetyl-D-glucosamine + Undecaprenyl-diphospho-N-acetylmuramoyl-L-alanyl-D-glutamyl-meso-2,6-diaminopimeloyl-D-alanyl-D-alanine → H+ + Undecaprenyl-diphospho-N-acetylmuramoyl-(N-acetylglucosamine)-L-ala-D-glu-meso-2,6-diaminopimeloyl-D-ala-D-ala + UDP | cytosol | 2.4.1.227 | WP_038649073.1 | -
Ethanolamine ammonia-lyase | Ethanolamine → Acetaldehyde + Ammonium | cytosol | 4.3.1.7 | - | -
Fatty-acid-CoA ligase (decanoate transport via vectoral Co-A coupling) | ATP [cytosol] + Coenzyme A [cytosol] + Decanoate (n-C10:0) [periplasm] + H+ [periplasm] → AMP [cytosol] + Decanoyl-CoA (n-C10:0CoA) [cytosol] + H+ [cytosol] + Diphosphate [cytosol] | several | - | WP_038646599.1 | -
Fatty-acid-CoA thioesterase (decanoate) | Decanoyl-CoA (n-C10:0CoA) + H2O → Coenzyme A + Decanoate (n-C10:0) + H+ | cytosol | 3.1.2.2 | WP_038648534.1 | -
Fatty-acid-CoA ligase (dodecanoate transport via vectoral Co-A coupling) | ATP [cytosol] + Coenzyme A [cytosol] + Dodecanoate (n-C12:0) [periplasm] + H+ [periplasm] → AMP [cytosol] + Dodecanoyl-CoA (n-C12:0CoA) [cytosol] + H+ [cytosol] + Diphosphate [cytosol] | several | - | WP_038646599.1 | -
Fatty-acid-CoA thioesterase (dodecanoate) | Dodecanoyl-CoA (n-C12:0CoA) + H2O → Coenzyme A + Dodecanoate (n-C12:0) + H+ | cytosol | 3.1.2.2 | WP_038648534.1 | -
Fatty-acid-CoA ligase (tetradecanoate transport via vectoral Co-A coupling) | ATP [cytosol] + Coenzyme A [cytosol] + H+ [periplasm] + Tetradecanoate (n-C14:0) [periplasm] → AMP [cytosol] + H+ [cytosol] + Diphosphate [cytosol] + Tetradecanoyl-CoA (n-C14:0CoA) [cytosol] | several | - | WP_038646599.1 | -
Fatty-acid-CoA thioesterase (tetradecanoate) | H2O + Tetradecanoyl-CoA (n-C14:0CoA) → Coenzyme A + H+ + Tetradecanoate (n-C14:0) | cytosol | 3.1.2.2 | WP_038646664.1 or WP_038648534.1 | -
Fatty-acid-CoA ligase (tetradecenoate transport via vectoral Co-A coupling) | ATP [cytosol] + Coenzyme A [cytosol] + H+ [periplasm] + Tetradecenoate (n-C14:1) [periplasm] → AMP [cytosol] + H+ [cytosol] + Diphosphate [cytosol] + Tetradecenoyl-CoA (n-C14:1CoA) [cytosol] | several | - | WP_038646599.1 | -
Fatty-acid-CoA thioesterase (tetradecenoate) | H2O + Tetradecenoyl-CoA (n-C14:1CoA) → Coenzyme A + H+ + Tetradecenoate (n-C14:1) | cytosol | - | WP_038648534.1 | -
Fatty-acid-CoA ligase (hexadecanoate transport via vectoral Co-A coupling) | ATP [cytosol] + Coenzyme A [cytosol] + H+ [periplasm] + Hexadecanoate (n-C16:0) [periplasm] → AMP [cytosol] + H+ [cytosol] + Palmitoyl-CoA (n-C16:0CoA) [cytosol] + Diphosphate [cytosol] | several | - | WP_038646599.1 | -
Fatty-acid-CoA thioesterase (hexadecanoate) | H2O + Palmitoyl-CoA (n-C16:0CoA) → Coenzyme A + H+ + Hexadecanoate (n-C16:0) | cytosol | 3.1.2.22 | WP_038646664.1 or WP_038648534.1 | -
Fatty-acid-CoA ligase (hexadecenoate transport via vectoral Co-A coupling) | ATP [cytosol] + Coenzyme A [cytosol] + H+ [periplasm] + Hexadecenoate (n-C16:1) [periplasm] → AMP [cytosol] + H+ [cytosol] + Hexadecenoyl-CoA (n-C16:1CoA) [cytosol] + Diphosphate [cytosol] | several | - | WP_038646599.1 | -
Fatty-acid-CoA thioesterase (hexadecenoate) | H2O + Hexadecenoyl-CoA (n-C16:1CoA) → Coenzyme A + H+ + Hexadecenoate (n-C16:1) | cytosol | - | WP_038646664.1 or WP_038648534.1 | -
Fatty-acid-CoA ligase (octadecanoate transport via vectoral Co-A coupling) | ATP [cytosol] + Coenzyme A [cytosol] + H+ [periplasm] + Octadecanoate (n-C18:0) [periplasm] → AMP [cytosol] + H+ [cytosol] + Diphosphate [cytosol] + Stearoyl-CoA (n-C18:0CoA) [cytosol] | several | - | WP_038646599.1 | -
Fatty-acid-CoA thioesterase (octadecanoate) | H2O + Stearoyl-CoA (n-C18:0CoA) → Coenzyme A + H+ + Octadecanoate (n-C18:0) | cytosol | 3.1.2.2 | WP_038648534.1 | -
Fatty-acid-CoA ligase (octadecenoate transport via vectoral Co-A coupling) | ATP [cytosol] + Coenzyme A [cytosol] + H+ [periplasm] + Octadecenoate (n-C18:1) [periplasm] → AMP [cytosol] + H+ [cytosol] + Octadecenoyl-CoA (n-C18:1CoA) [cytosol] + Diphosphate [cytosol] | several | - | WP_038646599.1 | -
Fatty-acid-CoA thioesterase (octadecenoate) | H2O + Octadecenoyl-CoA (n-C18:1CoA) → Coenzyme A + H+ + Octadecenoate (n-C18:1) | cytosol | - | WP_038648534.1 | -
Fatty-acid-CoA ligase (hexanoate transport via vectoral Co-A coupling) | ATP [cytosol] + Coenzyme A [cytosol] + H+ [periplasm] + Hexanoate (n-C6:0) [periplasm] → AMP [cytosol] + H+ [cytosol] + Hexanoyl-CoA (n-C6:0CoA) [cytosol] + Diphosphate [cytosol] | several | - | WP_038646599.1 | -
Fatty-acid-CoA thioesterase (hexanoate) | H2O + Hexanoyl-CoA (n-C6:0CoA) → Coenzyme A + H+ + Hexanoate (n-C6:0) | cytosol | - | WP_038648534.1 | -
Fatty-acid-CoA ligase (octanoate transport via vectoral Co-A coupling) | ATP [cytosol] + Coenzyme A [cytosol] + H+ [periplasm] + Octanoate (n-C8:0) [periplasm] → AMP [cytosol] + H+ [cytosol] + Octanoyl-CoA (n-C8:0CoA) [cytosol] + Diphosphate [cytosol] | several | - | WP_038646599.1 | -
Fatty-acid-CoA thioesterase (octanoate) | H2O + Octanoyl-CoA (n-C8:0CoA) → Coenzyme A + H+ + Octanoate (n-C8:0) | cytosol | - | WP_038648534.1 | -
Glucosamine-1-phosphate N-acetyltransferase | Acetyl-CoA + D-Glucosamine 1-phosphate → N-Acetyl-D-glucosamine 1-phosphate + Coenzyme A + H+ | cytosol | 2.3.1.157 | WP_038643970.1 | -
UDP-N-acetylglucosamine diphosphorylase | N-Acetyl-D-glucosamine 1-phosphate + H+ + UTP → Diphosphate + UDP-N-acetyl-D-glucosamine | cytosol | 2.7.7.23 | WP_038643970.1 | -
UDP-N-acetylglucosamine:undecaprenylphosphate N-acetylglucosamine -1-phosphate transferase | UDP-N-acetyl-D-glucosamine + Undecaprenyl phosphate → UMP + Undecaprenyl diphospho N-acetyl-glucosamine | cytosol | - | WP_038649742.1 | -
UDP-N-acetyl-D-mannosaminuronic acid transferase | UDP-N-acetyl-D-mannosaminouronate + Undecaprenyl diphospho N-acetyl-glucosamine → H+ + UDP + Undecaprenyl-diphospho-N-acetylglucosamine-N-acetylmannosaminuronate | cytosol | 2.4.1.180 | WP_038643803.1 | -
DTDP-N-4-acetamido-4,6-dideoxy-D-galactose transferase | DTDP-4-acetamido-4,6-dideoxy-D-galactose + Undecaprenyl-diphospho-N-acetylglucosamine-N-acetylmannosaminuronate → DTDP + H+ + Undecaprenyl-diphospho N-acetylglucosamine-N-acetylmannosaminuronate-N-acetamido-4,6-dideoxy-D-galactose | cytosol | 2.4.1.325 | WP_038643804.1 or WP_038643805.1 | -
UDP-N-acetylglucosamine 2-epimerase | UDP-N-acetyl-D-glucosamine ⇌ UDP-N-acetyl-D-mannosamine | cytosol | 5.1.3.14 | WP_038643812.1 | -
UDP-N-acetyl-D-mannosamine oxidoreductase | H2O + 2 Nicotinamide adenine dinucleotide + UDP-N-acetyl-D-mannosamine → 3 H+ + 2 Nicotinamide adenine dinucleotide - reduced + UDP-N-acetyl-D-mannosaminouronate | cytosol | 1.1.1.336 | WP_038643811.1 | -
UDP-N-acetylglucosamine 1-carboxyvinyltransferase | Phosphoenolpyruvate + UDP-N-acetyl-D-glucosamine → Phosphate + UDP-N-acetyl-3-O-(1-carboxyvinyl)-D-glucosamine | cytosol | 2.5.1.7 | WP_038649478.1 | -
UDP-N-acetylenolpyruvoylglucosamine reductase | H+ + Nicotinamide adenine dinucleotide phosphate - reduced + UDP-N-acetyl-3-O-(1-carboxyvinyl)-D-glucosamine → Nicotinamide adenine dinucleotide phosphate + UDP-N-acetylmuramate | cytosol | 1.3.1.98 | WP_038643762.1 | -
UDP-N-acetylmuramoyl-L-alanine synthetase | L-Alanine + ATP + UDP-N-acetylmuramate → ADP + H+ + Phosphate + UDP-N-acetylmuramoyl-L-alanine | cytosol | 6.3.2.8 | WP_038649070.1 | -
UDP-N-acetylmuramoyl-L-alanyl-D-glutamate synthetase | ATP + D-Glutamate + UDP-N-acetylmuramoyl-L-alanine → ADP + H+ + Phosphate + UDP-N-acetylmuramoyl-L-alanyl-D-glutamate | cytosol | 6.3.2.9 | WP_038649076.1 | -
UDP-N-acetylmuramoyl-L-alanyl-D-glutamyl-meso-2,6-diaminopimelate synthetase | Meso-2,6-Diaminoheptanedioate + ATP + UDP-N-acetylmuramoyl-L-alanyl-D-glutamate → ADP + H+ + Phosphate + UDP-N-acetylmuramoyl-L-alanyl-D-gamma-glutamyl-meso-2,6-diaminopimelate | cytosol | 6.3.2.13 | WP_038649078.1 | -
Glucose-1-phosphate thymidylyltransferase | DTTP + D-Glucose 1-phosphate + H+ → DTDPglucose + Diphosphate | cytosol | 2.7.7.24 | WP_038643809.1 or WP_038644958.1 or WP_038645973.1 or WP_038645992.1 | -
DTDPglucose 4,6-dehydratase | DTDPglucose → DTDP-4-dehydro-6-deoxy-D-glucose + H2O | cytosol | 4.2.1.46 | WP_038643810.1 or WP_038644954.1 or WP_038645975.1 or WP_038646018.1 | -
DTDP-4-amino-4,6-dideoxy-D-glucose transaminase | DTDP-4-dehydro-6-deoxy-D-glucose + L-Glutamate → 2-Oxoglutarate + DTDP-4-amino-4,6-dideoxy-D-galactose | cytosol | 2.6.1.59 | WP_038643807.1 | -
DTDP-4-amino-4,6-dideoxy-D-glucose acetyltransferase | Acetyl-CoA + DTDP-4-amino-4,6-dideoxy-D-galactose → Coenzyme A + DTDP-4-acetamido-4,6-dideoxy-D-galactose + H+ | cytosol | 2.3.1.210 | WP_038643808.1 | -
DTDP-4-dehydrorhamnose 3,5-epimerase | DTDP-4-dehydro-6-deoxy-D-glucose → DTDP-4-dehydro-6-deoxy-L-mannose | cytosol | 5.1.3.13 | WP_038644959.1 | -
DTDP-4-dehydrorhamnose reductase | DTDP-4-dehydro-6-deoxy-L-mannose + H+ + Nicotinamide adenine dinucleotide phosphate - reduced → DTDP-L-rhamnose + Nicotinamide adenine dinucleotide phosphate | cytosol | 1.1.1.133 | WP_038644956.1 | -
UTP-glucose-1-phosphate uridylyltransferase (irreversible) | D-Glucose 1-phosphate + H+ + UTP → Diphosphate + UDPglucose | cytosol | 2.7.7.9 | WP_034828817.1 or WP_038645967.1 | -
UDPglucose 6-dehydrogenase | H2O + 2 Nicotinamide adenine dinucleotide + UDPglucose → 3 H+ + 2 Nicotinamide adenine dinucleotide - reduced + UDP-D-glucuronate | cytosol | 1.1.1.22 | WP_038644947.1 or WP_038646648.1 | -
Glutamine-fructose-6-phosphate transaminase | D-Fructose 6-phosphate + L-Glutamine → D-Glucosamine 6-phosphate + L-Glutamate | cytosol | 2.6.1.16 | WP_038643969.1 | -
Phosphoglucosamine mutase | D-Glucosamine 1-phosphate ⇌ D-Glucosamine 6-phosphate | cytosol | 5.4.2.10 | WP_038649421.1 | -
Glutamate racemase | D-Glutamate ⇌ L-Glutamate | cytosol | 5.1.1.3 | WP_038644120.1 | -
Myo-inositol 1-phosphatase | H2O + 1D-myo-Inositol 1-phosphate → Myo-Inositol + Phosphate | cytosol | 3.1.3.25 | WP_034825653.1 or WP_038648619.1 | -
Phospholipase A (phosphatidylglycerol) | H2O + 0.02 Phosphatidylglycerol (Ecoli) → H+ + 0.36 Hexadecanoate (n-C16:0) + 0.07 Hexadecenoate (n-C16:1) + 0.5 Octadecenoate (n-C18:1) + 0.02 Tetradecanoate (n-C14:0) + 0.05 Tetradecenoate (n-C14:1) + 0.02 Acyl-glycerophosphoglycerol (E.coli) | cytosol | - | WP_038643790.1 | -
Lysophospholipase L (acyl-glycerophosphoglycerol) | H2O + 0.02 Acyl-glycerophosphoglycerol (E.coli) → Glycerophosphoglycerol + H+ + 0.36 Hexadecanoate (n-C16:0) + 0.07 Hexadecenoate (n-C16:1) + 0.5 Octadecenoate (n-C18:1) + 0.02 Tetradecanoate (n-C14:0) + 0.05 Tetradecenoate (n-C14:1) | cytosol | - | WP_038643787.1 | -
Phosphlipase A (phosphatidylethanolamine) | H2O + 0.02 Phosphatidylethanolamine (ecoli) → H+ + 0.36 Hexadecanoate (n-C16:0) + 0.07 Hexadecenoate (n-C16:1) + 0.5 Octadecenoate (n-C18:1) + 0.02 Tetradecanoate (n-C14:0) + 0.05 Tetradecenoate (n-C14:1) + 0.02 Acyl-glycerophosphoethanolamine (E.coli) | cytosol | - | WP_038643790.1 | -
Lysophospholipase L (acyl-glycerophosphoethanolamine) | H2O + 0.02 Acyl-glycerophosphoethanolamine (E.coli) → Sn-Glycero-3-phosphoethanolamine + H+ + 0.36 Hexadecanoate (n-C16:0) + 0.07 Hexadecenoate (n-C16:1) + 0.5 Octadecenoate (n-C18:1) + 0.02 Tetradecanoate (n-C14:0) + 0.05 Tetradecenoate (n-C14:1) | cytosol | - | WP_038643787.1 | -
Undecaprenyl-diphosphatase | H2O + Undecaprenyl diphosphate → H+ + Phosphate + Undecaprenyl phosphate | cytosol | - | WP_038644661.1 or WP_038646697.1 or WP_038647896.1 | -
Undecaprenyl-diphosphatase (periplasm) | H2O + Undecaprenyl diphosphate → H+ + Phosphate + Undecaprenyl phosphate | periplasm | - | WP_038644661.1 or WP_038646697.1 or WP_038647896.1 | -
GDP-mannose phyrophosphatase | GDP-D-mannose + H2O → GMP + 2 H+ + D-Mannose 1-phosphate | cytosol | 3.6.1.21 | WP_038645520.1 | -
Mannose-1-phosphate guanylyltransferase (GDP) | GDP + H+ + D-Mannose 1-phosphate → GDP-D-mannose + Phosphate | cytosol | 2.7.7.22 | - | -

Genes: WP_013507953.1, WP_034820448.1, WP_034830697.1, WP_038645306.1, WP_038647391.1, WP_034830699.1, WP_038644832.1, WP_038645675.1, WP_038647663.1, WP_038645079.1, WP_007885774.1, WP_038643804.1, WP_038643805.1, WP_038649742.1, WP_038643803.1, WP_038644560.1, WP_038649068.1, WP_007892455.1, WP_038648617.1, WP_038648534.1, WP_038646664.1, WP_038646599.1, WP_038643970.1, WP_038643809.1, WP_038644958.1, WP_038645973.1, WP_038645992.1, WP_034828817.1, WP_038645967.1, WP_038645520.1, WP_038643969.1, WP_038644120.1, WP_038643787.1, WP_034825653.1, WP_038648619.1, WP_034829683.1, WP_038649421.1, WP_038643790.1, WP_038643808.1, WP_038643807.1, WP_038644959.1, WP_038644956.1, WP_038643810.1, WP_038644954.1, WP_038645975.1, WP_038646018.1, WP_038649078.1, WP_038643811.1, WP_038643812.1, WP_038649478.1, WP_038649073.1, WP_038649076.1, WP_038649070.1, WP_038643762.1, WP_038644661.1, WP_038646697.1, WP_038647896.1, WP_038644947.1, WP_038646648.1, WP_038649077.1

Subsystem: Cell Envelope Biosynthesis